# Glycosphingolipid biosynthesis - ganglio series - Drosophila grimshawi
KEGG pathway dgr00604
Organism: Drosophila grimshawi (Eukaryotes > Animals > Insects > Diptera)
Genes are placed on KEGG's reference pathway by orthology. The organism may not use every step.
Class: Metabolism > Glycan biosynthesis and metabolism

## Reactions
- GM1 => GM2. GM1 + H2O <=> GM2 + D-Galactose (R06010, EC 3.2.1.23). Catalysed by beta-galactosidase: 6561429, 6568003.
- GM2 => GM3. GM2 + H2O <=> GM3 + N-Acetyl-D-galactosamine (R06004, EC 3.2.1.52). Catalysed by hexosaminidase: Hexo1 (6558605), Hexo2 (6566225).

## Other genes on the map
- 6557972: acetyl-coenzyme [K03372; EC 2.3.1.-]
